A KEGG organism pathway
Organism: Egretta garzetta (little egret) (Eukaryotes > Animals > Birds > other Neoaves)
Projected from a reference pathway through KEGG orthologs, so not all of it need apply to this organism.

Interactions and regulation (reference wiring, genes placed by orthology)
  Leukotriene B4/8(S)-HETE activates PPARA by phosphorylation.
  9-cis-Retinoic acid activates RXRA/RXRG by phosphorylation.
  The complex of PPARA + RXRA/RXRG induces expression of HMGCS1/HMGCS2, 104124569 [APOA1], PLTP, ME3/ME1, SCD/SCD5, FADS2, 104127660 [CYP7A1], 104124585 [CYP8B1], NR1H3, DBI, FABP1, SLC27A1/SLC27A4, LPL, ACSL1 group (ACSL1, ACSL5, ACSL4, ACSL6, ACSL3, ACSBG1, ACSBG2), EHHADH, ACAA1, SCP2, ACOX3/ACOX1/ACOX2, CPT1A, CPT2, ACADM and ANGPTL4.
  The complex of PPARD + RXRA/RXRG induces expression of FABP3, CPT1A, ACADL, LPL, ACOX3/ACOX1/ACOX2, ANGPTL4, ILK and PDPK1.
  9(S)-HODE/13(S)-HODE activates PPARG by phosphorylation.
  The complex of PPARG + RXRA/RXRG induces expression of SCD/SCD5, NR1H3, 104132432 [CYP27A1], SLC27A1/SLC27A4, CD36, LPL, ACSL1 group, CPT1A, ANGPTL4, PLIN1/PLIN2, 104122361 [FABP4], ADIPOQ, SORBS1, 104128912 [MMP1], PCK1, 104122135 [AQP7] and GK.

Genes
  CD36 (104132376): platelet glycoprotein 4 isoform X1 [K06259]
  SLC27A1 (104135291): long-chain fatty acid transport protein 1 [K08745; EC 6.2.1.-]
  SLC27A4 (104122278): long-chain fatty acid transport protein 4 [K08745; EC 6.2.1.-]
  SLC27A2 (104130796): very long-chain acyl-CoA synthetase [K08746; EC 6.2.1.-, 6.2.1.3]
  104125252: very long-chain acyl-CoA synthetase-like [K08746; EC 6.2.1.-, 6.2.1.3]
  SLC27A6 (104135233): LOW QUALITY PROTEIN: long-chain fatty acid transport protein 6 [K08749]
  FABP1 (104126983): fatty acid-binding protein, liver [K08750]
  FABP2 (104121939): fatty acid-binding protein, intestinal [K08751]
  FABP3 (104132569): fatty acid-binding protein, heart [K08752]
  104122361: fatty acid-binding protein, adipocyte-like [K08753]
  104122339: fatty acid-binding protein, epidermal-like [K08754]
  FABP6 (104133650): gastrotropin [K08755]
  FABP7 (104132005): fatty acid-binding protein, brain [K08756]
  PPARA (104135172): peroxisome proliferator-activated receptor alpha [K07294]
  RXRA (104129339): retinoic acid receptor RXR-alpha isoform X1 [K08524]
  RXRG (104132058): retinoic acid receptor RXR-gamma isoform X1 [K08526]
  PPARD (104125714): peroxisome proliferator-activated receptor delta isoform X1 [K04504]
  PPARG (104124309): peroxisome proliferator-activated receptor gamma [K08530]
  HMGCS1 (104121815): hydroxymethylglutaryl-CoA synthase, cytoplasmic [K01641; EC 2.3.3.10]
  HMGCS2 (104132073): hydroxymethylglutaryl-CoA synthase, mitochondrial [K01641; EC 2.3.3.10]
  104124569: apolipoprotein A-I-like [K08757]
  PLTP (104127959): phospholipid transfer protein [K08761]
  ME3 (104128518): NADP-dependent malic enzyme, mitochondrial [K00029; EC 1.1.1.40]
  ME1 (104135488): NADP-dependent malic enzyme [K00029; EC 1.1.1.40]
  FADS2 (104122147): fatty acid desaturase 2-like [K10226; EC 1.14.19.3]
  SCD (104129131): acyl-CoA desaturase [K00507; EC 1.14.19.1]
  SCD5 (104133992): stearoyl-CoA desaturase 5 [K00507; EC 1.14.19.1]
  104127660: cholesterol 7-alpha-monooxygenase [K00489; EC 1.14.14.23]
  104124585: 5-beta-cholestane-3-alpha,7-alpha-diol 12-alpha-hydroxylase [K07431; EC 1.14.14.139]
  NR1H3 (104134070): oxysterols receptor LXR-alpha [K08536]
  104132432: sterol 26-hydroxylase, mitochondrial [K00488; EC 1.14.15.15]
  DBI (104128091): acyl-CoA-binding protein [K08762]
  LPL (104123360): lipoprotein lipase [K01059; EC 3.1.1.34]
  ACSL1 (104129474): long-chain-fatty-acid--CoA ligase 1 isoform X1 [K01897; EC 6.2.1.3]
  ACSL5 (104130412): long-chain-fatty-acid--CoA ligase 5 isoform X1 [K01897; EC 6.2.1.3]
  ACSL4 (104133267): long-chain-fatty-acid--CoA ligase 4 [K01897; EC 6.2.1.3]
  ACSL6 (104133551): long-chain-fatty-acid--CoA ligase 6 isoform X1 [K01897; EC 6.2.1.3]
  ACSL3 (104135471): long-chain-fatty-acid--CoA ligase 3 isoform X1 [K01897; EC 6.2.1.3]
  ACSBG1 (104130744): long-chain-fatty-acid--CoA ligase ACSBG1 [K15013; EC 6.2.1.3]
  ACSBG2 (104124344): long-chain-fatty-acid--CoA ligase ACSBG2 [K15013; EC 6.2.1.3]
  EHHADH (104131306): peroxisomal bifunctional enzyme [K07514; EC 4.2.1.17, 1.1.1.35, 5.3.3.8]
  ACAA1 (104130983): 3-ketoacyl-CoA thiolase, peroxisomal [K07513; EC 2.3.1.16]
  SCP2 (104131500): LOW QUALITY PROTEIN: non-specific lipid-transfer protein [K08764; EC 2.3.1.176]
  ACOX3 (104130192): peroxisomal acyl-coenzyme A oxidase 3 [K00232; EC 1.3.3.6]
  ACOX1 (104125311): peroxisomal acyl-coenzyme A oxidase 1 [K00232; EC 1.3.3.6]
  ACOX2 (104134791): peroxisomal acyl-coenzyme A oxidase 2 [K10214; EC 1.17.99.3]
  CPT1A (104132611): carnitine O-palmitoyltransferase 1, liver isoform isoform X1 [K08765; EC 2.3.1.21]
  CPT2 (104131502): carnitine O-palmitoyltransferase 2, mitochondrial [K08766; EC 2.3.1.21]
  ACADL (104124193): long-chain specific acyl-CoA dehydrogenase, mitochondrial [K00255; EC 1.3.8.8]
  ACADM (104123852): LOW QUALITY PROTEIN: medium-chain specific acyl-CoA dehydrogenase, mitochondrial [K00249; EC 1.3.8.7]
  ANGPTL4 (104126320): angiopoietin-related protein 4 [K08767]
  SORBS1 (104129116): sorbin and SH3 domain-containing protein 1 [K06086]
  PLIN1 (104123599): perilipin-1 [K08768]
  PLIN2 (104127362): perilipin-2 isoform X1 [K17284]
  ADIPOQ (104135490): adiponectin [K07296]
  104128912: interstitial collagenase-like [K01388; EC 3.4.24.7]
  ILK (104130615): integrin-linked protein kinase [K06272; EC 2.7.11.1]
  PDPK1 (104131301): 3-phosphoinositide-dependent protein kinase 1 [K06276; EC 2.7.11.1]
  PCK1 (104132180): phosphoenolpyruvate carboxykinase, cytosolic [GTP] [K01596; EC 4.1.1.32]
  GK (104132901): glycerol kinase [K00864; EC 2.7.1.30]
  104122135: aquaporin-7-like [K08771]

Compounds on the reference map, across all species
Leukotriene B4; 13(S)-HODE; 9(S)-HODE; 8(S)-HETE; 9-cis-Retinoic acid

The pathway described above: PPAR signaling pathway - Egretta garzetta (little egret)
KEGG pathway egz03320
Class: Organismal Systems > Endocrine system

Peroxisome proliferator-activated receptors (PPARs) are nuclear hormone receptors that are activated by fatty acids and their derivatives. PPAR has three subtypes (PPARalpha, beta/delta, and gamma) showing different expression patterns in vertebrates. Each of them is encoded in a separate gene and binds fatty acids and eicosanoids. PPARalpha plays a role in the clearance of circulating or cellular lipids via the regulation of gene expression involved in lipid metabolism in liver and skeletal muscle. PPARbeta/delta is involved in lipid oxidation and cell proliferation. PPARgamma promotes adipocyte differentiation to enhance blood glucose uptake.

Related pathways
  Fatty acid degradation; Primary bile acid biosynthesis; Glycerophospholipid metabolism; Adipocytokine signaling pathway
